Pathway: Butanoate metabolism - Yersinia alsatica
KEGG pathway yas00650
Organism: Yersinia alsatica (Prokaryotes > Bacteria > Enterobacteria > Yersinia)
Projected from a reference pathway through KEGG orthologs, so not all of it need apply to this organism.
Class: Metabolism > Carbohydrate metabolism

[GABA (gamma-Aminobutyrate) shunt (module M00027, partly present)]
Step 1: L-Glutamate => 4-Aminobutanoate. L-Glutamate <=> 4-Aminobutanoate + CO2 (R00261, EC 4.1.1.15). Catalysed by glutamate decarboxylase: N0H69_05825.
Step 2: 4-Aminobutanoate <=> Succinate semialdehyde. Reaction R01648 or R10178. No gene is listed for this step.
Step 3: Succinate semialdehyde => Succinate. Succinate semialdehyde + NAD+ + H2O <=> Succinate + NADH + H+ (R00713, EC 1.2.1.16). Catalysed by succinate-semialdehyde dehydrogenase / glutarate-semialdehyde dehydrogenase: N0H69_05200. Alternatively: Succinate semialdehyde + NADP+ + H2O <=> Succinate + NADPH + H+ (R00714, EC 1.2.1.16, 1.2.1.79). Catalysed by succinate-semialdehyde dehydrogenase / glutarate-semialdehyde dehydrogenase: N0H69_05200.

[Further reactions]
  Acetoacetyl-CoA <=> Acetoacetate. Acetoacetyl-CoA + Acetate <=> Acetoacetate + Acetyl-CoA (R01359, EC 2.8.3.8). Catalysed by acetate CoA-transferase: N0H69_15540.
  Succinate <=> Fumarate. Quinone + Succinate <=> Hydroquinone + Fumarate (R02164, EC 1.3.5.1). Catalysed by succinate dehydrogenase flavoprotein subunit: sdhA (N0H69_18285); succinate dehydrogenase iron-sulfur subunit: N0H69_18280; succinate dehydrogenase cytochrome b subunit: sdhC (N0H69_18295); succinate dehydrogenase membrane anchor subunit: sdhD (N0H69_18290); succinate dehydrogenase flavoprotein subunit: frdA (N0H69_01940); succinate dehydrogenase iron-sulfur subunit: N0H69_01935; succinate dehydrogenase subunit C: frdC (N0H69_01930); succinate dehydrogenase subunit D: frdD (N0H69_01925).
  Pyruvate => Acetyl-CoA. Acetyl-CoA + Formate <=> CoA + Pyruvate (R00212, EC 2.3.1.54). Catalysed by formate C-acetyltransferase: pflB (N0H69_11180).
  Pyruvate => (S)-2-Acetolactate. (S)-2-Acetolactate + CO2 <=> 2 Pyruvate (R00226, EC 2.2.1.6). Catalysed by acetolactate synthase I/II/III large subunit: alsS (N0H69_00780), ilvI (N0H69_03555), ilvB (N0H69_14005), ilvG (N0H69_21175); acetolactate synthase I/III small subunit: ilvN (N0H69_03560), ilvN (N0H69_14000); acetolactate synthase II small subunit: ilvM (N0H69_21170).
  (S)-2-Acetolactate => (R)-Acetoin. (S)-2-Acetolactate <=> (R)-Acetoin + CO2 (R02948, EC 4.1.1.5). Catalysed by acetolactate decarboxylase: budA (N0H69_00785).
  (R)-Acetoin <=> (R,R)-Butane-2,3-diol. (R,R)-Butane-2,3-diol + NAD+ <=> (R)-Acetoin + NADH + H+ (R02946, EC 1.1.1.4). Catalysed by meso-butanediol dehydrogenase / (S,S)-butanediol dehydrogenase / diacetyl reductase: N0H69_01770.
  Diacetyl => (R)-Acetoin. (R)-Acetoin + NAD+ <=> Diacetyl + NADH + H+ (R02855, EC 1.1.1.303). Catalysed by meso-butanediol dehydrogenase / (S,S)-butanediol dehydrogenase / diacetyl reductase: N0H69_01770.
  Diacetyl => (S)-Acetoin. Diacetyl + NADH + H+ <=> (S)-Acetoin + NAD+ (R09078, EC 1.1.1.304). Catalysed by meso-butanediol dehydrogenase / (S,S)-butanediol dehydrogenase / diacetyl reductase: N0H69_01770.
  (S)-Acetoin <=> (S,S)-Butane-2,3-diol. (S,S)-Butane-2,3-diol + NAD+ <=> (S)-Acetoin + NADH + H+ (R03707, EC 1.1.1.76). Catalysed by meso-butanediol dehydrogenase / (S,S)-butanediol dehydrogenase / diacetyl reductase: N0H69_01770.
  Pyruvate => Acetyl-CoA. 2 Reduced ferredoxin + Acetyl-CoA + CO2 + 2 H+ <=> 2 Oxidized ferredoxin + Pyruvate + CoA (R01196, EC 1.2.7.1). Catalysed by pyruvate-ferredoxin/flavodoxin oxidoreductase: nifJ (N0H69_13780).
  Butanal => Butanoyl-CoA. Butanal + CoA + NAD+ <=> Butanoyl-CoA + NADH + H+ (R01172, EC 1.2.1.10). Catalysed by acetaldehyde dehydrogenase / alcohol dehydrogenase: adhE (N0H69_14815).
  Crotonoyl-CoA => Butanoyl-CoA. Butanoyl-CoA + NAD+ <=> Crotonoyl-CoA + NADH + H+ (R01171, EC 1.3.1.44). Catalysed by enoyl-[acyl-carrier protein] reductase / trans-2-enoyl-CoA reductase (NAD+): fabV (N0H69_22140).
  Butanoyl-CoA <=> Butanoic acid. Butanoyl-CoA + Acetate <=> Butanoic acid + Acetyl-CoA (R01179, EC 2.8.3.8). Catalysed by acetate CoA-transferase: N0H69_15540.
  Crotonoyl-CoA <=> (S)-3-Hydroxybutanoyl-CoA. (S)-3-Hydroxybutanoyl-CoA <=> Crotonoyl-CoA + H2O (R03026, EC 4.2.1.17). Catalysed by 3-hydroxyacyl-CoA dehydrogenase / enoyl-CoA hydratase / 3-hydroxybutyryl-CoA epimerase: fadJ (N0H69_09900); 3-hydroxyacyl-CoA dehydrogenase / enoyl-CoA hydratase / 3-hydroxybutyryl-CoA epimerase / enoyl-CoA isomerase: fadB (N0H69_20570).
  (S)-3-Hydroxybutanoyl-CoA <=> Acetoacetyl-CoA. (S)-3-Hydroxybutanoyl-CoA + NAD+ <=> Acetoacetyl-CoA + NADH + H+ (R01975, EC 1.1.1.35). Catalysed by 3-hydroxyacyl-CoA dehydrogenase / enoyl-CoA hydratase / 3-hydroxybutyryl-CoA epimerase: fadJ; 3-hydroxyacyl-CoA dehydrogenase / enoyl-CoA hydratase / 3-hydroxybutyryl-CoA epimerase / enoyl-CoA isomerase: fadB.
  (S)-3-Hydroxybutanoyl-CoA <=> (R)-3-Hydroxybutanoyl-CoA (R03276, EC 5.1.2.3). Catalysed by 3-hydroxyacyl-CoA dehydrogenase / enoyl-CoA hydratase / 3-hydroxybutyryl-CoA epimerase: fadJ; 3-hydroxyacyl-CoA dehydrogenase / enoyl-CoA hydratase / 3-hydroxybutyryl-CoA epimerase / enoyl-CoA isomerase: fadB.
  meso-2,3-Butanediol <=> (R)-Acetoin. meso-2,3-Butanediol + NAD+ <=> (R)-Acetoin + NADH + H+ (R10505, EC 1.1.1.-). Catalysed by meso-butanediol dehydrogenase / (S,S)-butanediol dehydrogenase / diacetyl reductase: N0H69_01770.
